16bestgem Saccharina latissima FEMALE: inositol diphosphates biosynthesis
Organism: Saccharina latissima
8 reactions and 12 genes.

reaction | equation | compartment | EC | gene rule | PMID
ATP:1D-myo-inositol 1,3,4,5,6-pentakisphosphate 2-phosphotransferase | ATP + D-myo-inositol 1,3,4,5,6-pentakisphosphate -> ADP + phytate + H+ | cytosol | - | (S_latissima_F_contig774_15588_1) or (S_latissima_F_contig251_7890_1) | -
5-diphosphoinositol-1,2,3,4,6-pentakisphosphate synthase | phytate + ATP -> 1D-myoinositol 5-diphosphate 1,2,3,4,6-pentakisphosphate + ADP | cytosol | - | (S_latissima_F_contig386_10876_1) or (S_latissima_F_contig86_16475_1) or (S_latissima_F_contig724_15123_1) or (S_latissima_F_contig386_10874_1 and S_latissima_F_contig386_10875_1) | -
ATP:1D-myo-inositol-5-diphosphate-pentakisphosphate phosphotransferase | ATP + 1D-myoinositol 5-diphosphate 1,2,3,4,6-pentakisphosphate -> ADP + 1D-myo-inositol 1,5-bis(diphosphate) 2,3,4,6-tetrakisphosphate | cytosol | - | (S_latissima_F_contig618_13988_1 and S_latissima_F_contig618_13989_1 and S_latissima_F_contig724_15123_1) or (S_latissima_F_contig430_11653_1) or (S_latissima_F_contig618_13988_1 and S_latissima_F_contig724_15123_1) or (S_latissima_F_contig618_13989_1) or (S_latissima_F_contig724_15123_1) or (S_latissima_F_contig1383_2839_1 and S_latissima_F_contig4033_11188_1) | -
RXN-10979 | ATP + 1D-myoinositol 5-diphosphate 1,2,3,4,6-pentakisphosphate -> ADP + 3,5-bisdiphosphoinositol-1D-myo-inositol 2,3,4,6-tetrakisphosphate | cytosol | - | (S_latissima_F_contig618_13989_1) or (S_latissima_F_contig724_15123_1) or (S_latissima_F_contig1383_2839_1 and S_latissima_F_contig4033_11188_1) or (S_latissima_F_contig430_11653_1) or (S_latissima_F_contig618_13988_1 and S_latissima_F_contig724_15123_1) or (S_latissima_F_contig618_13988_1 and S_latissima_F_contig618_13989_1 and S_latissima_F_contig724_15123_1) | -
RXN-10971 | ATP + phytate + H+ -> ADP + 1D-myo-inositol 3-diphosphate 1,2,4,5,6-pentakisphosphate | cytosol | - | (S_latissima_F_contig724_15123_1) or (S_latissima_F_contig386_10876_1) or (S_latissima_F_contig386_10874_1 and S_latissima_F_contig386_10875_1) or (S_latissima_F_contig86_16475_1) | -
RXN-10973 | 1D-myo-inositol 3-diphosphate 1,2,4,5,6-pentakisphosphate + ATP -> 3,5-bisdiphosphoinositol-1D-myo-inositol 2,3,4,6-tetrakisphosphate + ADP + H+ | cytosol | - | (S_latissima_F_contig618_13989_1) or (S_latissima_F_contig724_15123_1) or (S_latissima_F_contig1383_2839_1 and S_latissima_F_contig4033_11188_1) or (S_latissima_F_contig430_11653_1) or (S_latissima_F_contig618_13988_1 and S_latissima_F_contig724_15123_1) or (S_latissima_F_contig618_13988_1 and S_latissima_F_contig618_13989_1 and S_latissima_F_contig724_15123_1) | -
ATP:1D-myo-inositol-hexakisphosphate phosphotransferase | ATP + phytate -> ADP + 1D-myo-inositol 1-diphosphate 2,3,4,5,6-pentakisphosphate | cytosol | - | (S_latissima_F_contig618_13988_1 and S_latissima_F_contig724_15123_1) or (S_latissima_F_contig430_11653_1) or (S_latissima_F_contig1383_2839_1 and S_latissima_F_contig4033_11188_1) or (S_latissima_F_contig618_13989_1) or (S_latissima_F_contig724_15123_1) or (S_latissima_F_contig618_13988_1 and S_latissima_F_contig618_13989_1 and S_latissima_F_contig724_15123_1) or (S_latissima_F_contig386_10876_1) or (S_latissima_F_contig386_10874_1 and S_latissima_F_contig386_10875_1) | -
ATP:1D-myo-inositol 1-diphosphate 2,3,4,5,6-pentakisphosphate 5-phosphotransferase | 1D-myo-inositol 1-diphosphate 2,3,4,5,6-pentakisphosphate + ATP -> 1D-myo-inositol 1,5-bis(diphosphate) 2,3,4,6-tetrakisphosphate + ADP | cytosol | - | (S_latissima_F_contig86_16475_1) or (S_latissima_F_contig430_11653_1) or (S_latissima_F_contig724_15123_1) or (S_latissima_F_contig1383_2839_1 and S_latissima_F_contig4033_11188_1) or (S_latissima_F_contig618_13988_1 and S_latissima_F_contig724_15123_1) or (S_latissima_F_contig618_13989_1) or (S_latissima_F_contig618_13988_1 and S_latissima_F_contig618_13989_1 and S_latissima_F_contig724_15123_1) or (S_latissima_F_contig386_10876_1) or (S_latissima_F_contig386_10874_1 and S_latissima_F_contig386_10875_1) | -

Genes: S_latissima_F_contig386_10876_1, S_latissima_F_contig86_16475_1, S_latissima_F_contig724_15123_1, S_latissima_F_contig386_10874_1, S_latissima_F_contig386_10875_1, S_latissima_F_contig618_13988_1, S_latissima_F_contig618_13989_1, S_latissima_F_contig430_11653_1, S_latissima_F_contig1383_2839_1, S_latissima_F_contig4033_11188_1, S_latissima_F_contig774_15588_1, S_latissima_F_contig251_7890_1